CYBA
Organism: Homo sapiens
Modification: phosphorylation
Evidence: text mining, prediction, high-throughput screens or automatic expansion of pathway diagrams; not curated as such by hand; the effect may be indirect
Protein name: Cytochrome b-245 light chain

Proteins and sites reported downstream:
1. EZR: Tyr354 [REACH; PMID 23009217]